TP53RK
Organism: Homo sapiens
Modification: phosphorylation
Evidence: text mining, prediction, high-throughput screens or automatic expansion of pathway diagrams; not curated as such by hand; the effect may be indirect
Protein name: EKC/KEOPS complex subunit TP53RK

Proteins and sites reported downstream:
- BIRC5: Thr34 [REACH, Sparser; PMID 29483219]